A KEGG organism pathway
Organism: Komagataeibacter sucrofermentans (Prokaryotes > Bacteria > Alphaproteobacteria > Komagataeibacter)
The steps and any description are KEGG's general ones. This genome's genes are matched to them by orthology.

Genes
  ACM0P6_13975: beta-N-acetylhexosaminidase [K12373; EC 3.2.1.52]

The pathway described above: Other glycan degradation - Komagataeibacter sucrofermentans
KEGG pathway ksu00511
Class: Metabolism > Glycan biosynthesis and metabolism
